Pentose and glucuronate interconversion in Azospirillum griseum

Class: Carbohydrate metabolism. Proteins placed by automatic annotation (unreviewed entries).

Member: mannonate dehydratase (EC 4.2.1.8). Genes: EJ903_09825 (A0A431VIU7)
  D-mannonate = 2-dehydro-3-deoxy-D-gluconate + H2O [RHEA:20097]
